A KEGG organism pathway
Organism: Dickeya parazeae (Prokaryotes > Bacteria > Enterobacteria > Dickeya)
Projected from a reference pathway through KEGG orthologs, so not all of it need apply to this organism.

## Reaction sequence 1 (genes listed for only part of it)
(1) L-Methionine => S-Adenosyl-L-methionine. Orthophosphate + Diphosphate + S-Adenosyl-L-methionine <=> ATP + L-Methionine + H2O (R00177, EC 2.5.1.6). Catalysed by S-adenosylmethionine synthetase: Dd586_3629.
(2) S-Adenosyl-L-methionine => S-Adenosylmethioninamine. S-Adenosyl-L-methionine + H+ <=> S-Adenosylmethioninamine + CO2 (R00178, EC 4.1.1.50). Catalysed by S-adenosylmethionine decarboxylase: Dd586_3155.
(3) S-Adenosylmethioninamine => 5'-Methylthioadenosine. S-Adenosylmethioninamine + Putrescine <=> 5'-Methylthioadenosine + Spermidine (R01920, EC 2.5.1.16). Catalysed by spermidine synthase: Dd586_3154.
(4) 5'-Methylthioadenosine => 5-Methylthio-D-ribose. 5'-Methylthioadenosine + H2O <=> Adenine + 5-Methylthio-D-ribose (R01401, EC 3.2.2.9). Catalysed by adenosylhomocysteine nucleosidase: Dd586_3129.
(5) 5-Methylthio-D-ribose => S-Methyl-5-thio-D-ribose 1-phosphate. ATP + 5-Methylthio-D-ribose <=> ADP + S-Methyl-5-thio-D-ribose 1-phosphate (R04143, EC 2.7.1.100). Catalysed by 5-methylthioribose kinase: Dd586_3254.
* Alternative to steps 4-5: 5'-Methylthioadenosine => S-Methyl-5-thio-D-ribose 1-phosphate. 5'-Methylthioadenosine + Orthophosphate <=> Adenine + S-Methyl-5-thio-D-ribose 1-phosphate (R01402, EC 2.4.2.28). Catalysed by purine-nucleoside/S-methyl-5'-thioadenosine phosphorylase / adenosine deaminase: Dd586_3163.
(6) S-Methyl-5-thio-D-ribose 1-phosphate <=> S-Methyl-5-thio-D-ribulose 1-phosphate (R04420, EC 5.3.1.23). Catalysed by methylthioribose-1-phosphate isomerase: Dd586_3255.
(7) S-Methyl-5-thio-D-ribulose 1-phosphate => 2,3-Diketo-5-methylthiopentyl-1-phosphate. S-Methyl-5-thio-D-ribulose 1-phosphate <=> 2,3-Diketo-5-methylthiopentyl-1-phosphate + H2O (R07392, EC 4.2.1.109). Catalysed by methylthioribulose-1-phosphate dehydratase: Dd586_3258.
(8) 2,3-Diketo-5-methylthiopentyl-1-phosphate => 2-Hydroxy-3-keto-5-methylthiopentenyl-1-phosphate. Reaction R07393. No gene is listed for this step.
(9) 2-Hydroxy-3-keto-5-methylthiopentenyl-1-phosphate => 1,2-Dihydroxy-5-(methylthio)pent-1-en-3-one. Reaction R07394. No gene is listed for this step.
* Alternative to steps 8-9: 2,3-Diketo-5-methylthiopentyl-1-phosphate => 1,2-Dihydroxy-5-(methylthio)pent-1-en-3-one. 2,3-Diketo-5-methylthiopentyl-1-phosphate + H2O <=> 1,2-Dihydroxy-5-(methylthio)pent-1-en-3-one + Orthophosphate (R07395, EC 3.1.3.77). Catalysed by enolase-phosphatase E1: Dd586_3257.
(10) 1,2-Dihydroxy-5-(methylthio)pent-1-en-3-one => 4-Methylthio-2-oxobutanoic acid. 1,2-Dihydroxy-5-(methylthio)pent-1-en-3-one + Oxygen <=> 4-Methylthio-2-oxobutanoic acid + Formate (R07364, EC 1.13.11.54). Catalysed by 1,2-dihydroxy-3-keto-5-methylthiopentene dioxygenase: Dd586_3256.
(11) 4-Methylthio-2-oxobutanoic acid => L-Methionine. 4-Methylthio-2-oxobutanoic acid + L-Glutamate <=> L-Methionine + 2-Oxoglutarate (R07396, EC 2.6.1.57). Catalysed by aromatic-amino-acid transaminase: Dd586_3440.

## Reaction sequence 2 (genes listed for only part of it)
(1) L-Aspartate => 4-Phospho-L-aspartate. ATP + L-Aspartate <=> ADP + 4-Phospho-L-aspartate (R00480, EC 2.7.2.4). Catalysed by aspartate kinase: Dd586_3687; bifunctional aspartokinase / homoserine dehydrogenase 1: Dd586_3603; bifunctional aspartokinase / homoserine dehydrogenase 2: Dd586_3932.
(2) 4-Phospho-L-aspartate => L-Aspartate 4-semialdehyde. L-Aspartate 4-semialdehyde + Orthophosphate + NADP+ <=> 4-Phospho-L-aspartate + NADPH + H+ (R02291, EC 1.2.1.11). Catalysed by aspartate-semialdehyde dehydrogenase: Dd586_3845.
(3) L-Aspartate 4-semialdehyde <=> L-Homoserine. L-Homoserine + NAD+ <=> L-Aspartate 4-semialdehyde + NADH + H+ (R01773, EC 1.1.1.3). Catalysed by bifunctional aspartokinase / homoserine dehydrogenase 1: Dd586_3603; bifunctional aspartokinase / homoserine dehydrogenase 2: Dd586_3932. Alternatively: L-Homoserine + NADP+ <=> L-Aspartate 4-semialdehyde + NADPH + H+ (R01775, EC 1.1.1.3). Catalysed by bifunctional aspartokinase / homoserine dehydrogenase 1: Dd586_3603; bifunctional aspartokinase / homoserine dehydrogenase 2: Dd586_3932.
(4) L-Homoserine <=> O-Succinyl-L-homoserine. Succinyl-CoA + L-Homoserine <=> CoA + O-Succinyl-L-homoserine (R01777, EC 2.3.1.46). Catalysed by homoserine O-acetyltransferase/O-succinyltransferase: Dd586_0382; homoserine O-succinyltransferase/O-acetyltransferase: Dd586_3695.
(5) O-Succinyl-L-homoserine => L-Cystathionine. O-Succinyl-L-homoserine + L-Cysteine <=> L-Cystathionine + Succinate (R03260, EC 2.5.1.48). Catalysed by cystathionine gamma-synthase: Dd586_3933.
(6) From the product of step 3: L-Homoserine => O-Phospho-L-homoserine. ATP + L-Homoserine <=> ADP + O-Phospho-L-homoserine (R01771, EC 2.7.1.39). Catalysed by homoserine kinase: Dd586_3602.
(7) O-Phospho-L-homoserine => L-Cystathionine. Reaction R13363. No gene is listed for this step.
(8) L-Cystathionine => L-Homocysteine. L-Cystathionine + H2O <=> L-Homocysteine + Ammonia + Pyruvate (R01286, EC 4.4.1.13). Catalysed by cysteine-S-conjugate beta-lyase: Dd586_0339; cysteine-S-conjugate beta-lyase: Dd586_3015.
(9) L-Homocysteine => L-Methionine. 5-Methyltetrahydrofolate + L-Homocysteine <=> Tetrahydrofolate + L-Methionine (R00946, EC 2.1.1.13). Catalysed by 5-methyltetrahydrofolate--homocysteine methyltransferase: Dd586_3690. Alternatively: 5-Methyltetrahydropteroyltri-L-glutamate + L-Homocysteine <=> Tetrahydropteroyltri-L-glutamate + L-Methionine (R04405, EC 2.1.1.14). Catalysed by 5-methyltetrahydropteroyltriglutamate--homocysteine methyltransferase: Dd586_0176, Dd586_1841.

## Reaction sequence 3
(1) L-Serine <=> O-Acetyl-L-serine. L-Serine + Acetyl-CoA <=> O-Acetyl-L-serine + CoA (R00586, EC 2.3.1.30). Catalysed by serine O-acetyltransferase: Dd586_0172.
(2) O-Acetyl-L-serine + Hydrogen sulfide => L-Cysteine. O-Acetyl-L-serine + Hydrogen sulfide <=> L-Cysteine + Acetate (R00897, EC 2.5.1.47). Catalysed by cysteine synthase: Dd586_0817, Dd586_1039.

## Reaction sequence 4
(1) L-Serine + L-Homocysteine => L-Cystathionine. L-Serine + L-Homocysteine <=> L-Cystathionine + H2O (R01290, EC 4.2.1.22). Catalysed by cystathionine beta-synthase: Dd586_1871.
(2) L-Cystathionine <=> L-Cysteine. L-Cystathionine + H2O <=> L-Cysteine + Ammonia + 2-Oxobutanoate (R01001, EC 4.4.1.1). Catalysed by cystathionine gamma-lyase: Dd586_1870.

## Reaction sequence 5 (genes listed for only part of it)
(1) L-Methionine => S-Adenosyl-L-methionine. Reaction R00177 (Dd586_3629), as in step 1 of reaction sequence 1.
(2) S-Adenosyl-L-methionine => S-Adenosyl-L-homocysteine. Reaction R10404. No gene is listed for this step.
(3) S-Adenosyl-L-homocysteine => S-Ribosyl-L-homocysteine. S-Adenosyl-L-homocysteine + H2O <=> S-Ribosyl-L-homocysteine + Adenine (R00194, EC 3.2.2.9). Catalysed by adenosylhomocysteine nucleosidase: Dd586_3129.
(4) S-Ribosyl-L-homocysteine => L-Homocysteine. S-Ribosyl-L-homocysteine <=> (S)-4,5-Dihydroxypentane-2,3-dione + L-Homocysteine (R01291, EC 4.4.1.21). Catalysed by S-ribosylhomocysteine lyase: Dd586_3179.
(5) L-Homocysteine => L-Cystathionine. Reaction R10305. No gene is listed for this step.
(6) L-Cystathionine <=> L-Cysteine. Reaction R01001 (Dd586_1870), as in step 2 of reaction sequence 4.

## Further reactions
* Methanethiol => L-Methionine. O-Acetyl-L-homoserine + Methanethiol <=> L-Methionine + Acetate (R00651, EC 2.5.1.49). Catalysed by O-acetylhomoserine (thiol)-lyase: Dd586_3118.
* S-Adenosyl-L-methionine => N-Acyl-L-homoserine lactone + 5'-Methylthioadenosine. Acyl-[acyl-carrier protein] + S-Adenosyl-L-methionine <=> Acyl-carrier protein + 5'-Methylthioadenosine + N-Acyl-L-homoserine lactone (R08940, EC 2.3.1.184). Catalysed by acyl homoserine lactone synthase: Dd586_0112.
* 1,2-Dihydroxy-5-(methylthio)pent-1-en-3-one => 3-(Methylthio)propanoate. 1,2-Dihydroxy-5-(methylthio)pent-1-en-3-one + Oxygen <=> 3-(Methylthio)propanoate + Formate + CO (R07363, EC 1.13.11.53). Catalysed by 1,2-dihydroxy-3-keto-5-methylthiopentene dioxygenase: Dd586_3256.
* L-Homoserine => O-Acetyl-L-homoserine. Acetyl-CoA + L-Homoserine <=> CoA + O-Acetyl-L-homoserine (R01776, EC 2.3.1.31). Catalysed by homoserine O-acetyltransferase/O-succinyltransferase: Dd586_0382; homoserine O-succinyltransferase/O-acetyltransferase: Dd586_3695.
* O-Acetyl-L-homoserine => L-Homocysteine. O-Acetyl-L-homoserine + Hydrogen sulfide <=> L-Homocysteine + Acetate (R01287, EC 2.5.1.49). Catalysed by O-acetylhomoserine (thiol)-lyase: Dd586_3118.
* O-Acetyl-L-homoserine => L-Homocysteine. O-Acetyl-L-homoserine + Thiosulfate + Thioredoxin + H+ <=> L-Homocysteine + Sulfite + Thioredoxin disulfide + Acetate (R02026). Catalysed by cystathionine gamma-synthase: Dd586_3933; O-acetylhomoserine (thiol)-lyase: Dd586_3118.
* O-Acetyl-L-homoserine => L-Cystathionine. O-Acetyl-L-homoserine + L-Cysteine <=> L-Cystathionine + Acetate (R03217, EC 2.5.1.48). Catalysed by cystathionine gamma-synthase: Dd586_3933.
* O-Succinyl-L-homoserine => 2-Oxobutanoate. O-Succinyl-L-homoserine + H2O <=> 2-Oxobutanoate + Succinate + Ammonia (R00999, EC 2.5.1.48). Catalysed by cystathionine gamma-synthase: Dd586_3933.
* 2-Oxobutanoate <=> (S)-2-Aminobutanoate. (S)-2-Aminobutanoate + 2-Oxoglutarate <=> 2-Oxobutanoate + L-Glutamate (R10991, EC 2.6.1.42). Catalysed by branched-chain amino acid aminotransferase: Dd586_1866, Dd586_3916.
* (S)-2-Aminobutanoate => gamma-L-Glutamyl-L-2-aminobutyrate. ATP + L-Glutamate + (S)-2-Aminobutanoate <=> ADP + Orthophosphate + gamma-L-Glutamyl-L-2-aminobutyrate (R10993, EC 6.3.2.2). Catalysed by glutamate---cysteine ligase: Dd586_3180.
* O-Succinyl-L-homoserine => L-Homocysteine. O-Succinyl-L-homoserine + Hydrogen sulfide <=> L-Homocysteine + Succinate (R01288, EC 2.5.1.48). Catalysed by cystathionine gamma-synthase: Dd586_3933.
* L-Cysteine <=> Pyruvate. L-Cysteine + H2O <=> Hydrogen sulfide + Pyruvate + Ammonia (R00782, EC 4.4.1.1, 4.4.1.13, 4.4.1.28). Catalysed by cystathionine gamma-lyase: Dd586_1870; cysteine-S-conjugate beta-lyase: Dd586_0339; cysteine-S-conjugate beta-lyase: Dd586_3015; L-cysteine desulfidase: Dd586_1039.
* 3-Sulfino-L-alanine => 3-Sulfinylpyruvate. 3-Sulfino-L-alanine + 2-Oxoglutarate <=> 3-Sulfinylpyruvate + L-Glutamate (R02619, EC 2.6.1.1). Catalysed by aspartate aminotransferase: Dd586_1627.
* Mercaptopyruvate => Pyruvate. Mercaptopyruvate + Thioredoxin <=> Hydrogen sulfide + Pyruvate + Thioredoxin disulfide (R03105, EC 2.8.1.2). Catalysed by thiosulfate/3-mercaptopyruvate sulfurtransferase: Dd586_3061.
* L-Cysteine <=> Mercaptopyruvate. L-Cysteine + 2-Oxoglutarate <=> Mercaptopyruvate + Glutamate (R00896, EC 2.6.1.1). Catalysed by aspartate aminotransferase: Dd586_1627.
* L-Cysteate <=> 3-Sulfopyruvate. L-Cysteate + 2-Oxoglutarate <=> 3-Sulfopyruvate + L-Glutamate (R02433, EC 2.6.1.1). Catalysed by aspartate aminotransferase: Dd586_1627.
* L-Cystine => Thiocysteine. L-Cystine + H2O <=> Pyruvate + Ammonia + Thiocysteine (R02408, EC 4.4.1.1, 4.4.1.13). Catalysed by cystathionine gamma-lyase: Dd586_1870; cysteine-S-conjugate beta-lyase: Dd586_0339; cysteine-S-conjugate beta-lyase: Dd586_3015.
* L-Serine => Dehydroalanine. L-Serine <=> Dehydroalanine + H2O (R00590, EC 4.3.1.17). Catalysed by L-serine dehydratase: Dd586_1976, Dd586_2973.
* O-Phospho-L-serine <=> 3-Phosphonooxypyruvate. O-Phospho-L-serine + 2-Oxoglutarate <=> 3-Phosphonooxypyruvate + L-Glutamate (R04173, EC 2.6.1.52). Catalysed by phosphoserine aminotransferase: Dd586_0021, Dd586_2282.
* 3-Phosphonooxypyruvate <=> 3-Phospho-D-glycerate. 3-Phospho-D-glycerate + NAD+ <=> 3-Phosphonooxypyruvate + NADH + H+ (R01513, EC 1.1.1.95). Catalysed by D-3-phosphoglycerate dehydrogenase / 2-oxoglutarate reductase: Dd586_0910, Dd586_3616.
* O-Phospho-L-serine => L-Cysteine. O-Phospho-L-serine + Hydrogen sulfide <=> L-Cysteine + Orthophosphate (R07274, EC 2.5.1.47). Catalysed by cysteine synthase: Dd586_0817, Dd586_1039.
* 1-Aminocyclopropane-1-carboxylate => 2-Oxobutanoate. 1-Aminocyclopropane-1-carboxylate + H2O <=> 2-Oxobutanoate + Ammonia (R00997, EC 3.5.99.7). Catalysed by 1-aminocyclopropane-1-carboxylate deaminase: Dd586_0453.
* O-Acetyl-L-serine => S-Sulfo-L-cysteine. O-Acetyl-L-serine + Thiosulfate <=> S-Sulfo-L-cysteine + Acetate (R03132, EC 2.5.1.144). Catalysed by S-sulfo-L-cysteine synthase (O-acetyl-L-serine-dependent): Dd586_0807.
* L-Methionine S-oxide => L-Methionine. L-Methionine + Thioredoxin disulfide + H2O <=> L-Methionine S-oxide + Thioredoxin (R02025, EC 1.8.4.14). Catalysed by L-methionine (R)-S-oxide reductase: Dd586_1808.
* (2R)-3-Sulfolactate <=> 3-Sulfopyruvate. (2R)-3-Sulfolactate + NAD+ <=> 3-Sulfopyruvate + NADH + H+ (R07136, EC 1.1.1.37). Catalysed by malate dehydrogenase: Dd586_0581.

## Compounds on the reference map, across all species
S-Adenosyl-L-methionine; S-Adenosyl-L-homocysteine; Pyruvate; L-Alanine; L-Aspartate; Glutathione; Sulfate; L-Serine; L-Methionine; Sulfite; L-Cysteine; 2-Oxobutanoate; L-Homocysteine; 5'-Methylthioadenosine; 3-Phospho-D-glycerate; L-Homoserine; Hydrogen sulfide; Methanethiol; L-Aspartate 4-semialdehyde; L-Cystine; L-Cysteate; 3-Sulfino-L-alanine; D-Cysteine; Mercaptopyruvate; O-Acetyl-L-serine; O-Phospho-L-serine; O-Acetyl-L-homoserine; O-Phospho-L-homoserine; O-Succinyl-L-homoserine; S-Adenosylmethioninamine; 4-Methylthio-2-oxobutanoic acid; 1-Aminocyclopropane-1-carboxylate; L-Homocystine; Thiocysteine; Dehydroalanine; L-Cystathionine; (S)-2-Aminobutanoate; L-Methionine S-oxide; 4-Phospho-L-aspartate; 5-Methylthio-D-ribose; N-Formylmethionine; 3-Phosphonooxypyruvate; S-Inosyl-L-homocysteine; S-Ribosyl-L-homocysteine; S-Methyl-5-thio-D-ribose 1-phosphate; S-Methyl-5-thio-D-ribulose 1-phosphate; Nicotianamine; Aminoacyl-L-methionine; S-Glutathionyl-L-cysteine; 3-Sulfinylpyruvate; 3-Sulfopyruvate; 3-Mercaptolactate; S-Sulfo-L-cysteine; Ethylene; 3-(Methylthio)propanoate; Sulfur dioxide; 1-Deoxy-D-xylulose 5-phosphate; HSO3-; (S)-3-Sulfolactate; (2R)-3-Sulfolactate; 1,2-Dihydroxy-5-(methylthio)pent-1-en-3-one; 2,3-Diketo-5-methylthiopentyl-1-phosphate; 2-Hydroxy-3-keto-5-methylthiopentenyl-1-phosphate; N-Acyl-L-homoserine lactone; 5'-S-Methyl-5'-thioinosine; gamma-L-Glutamyl-L-2-aminobutyrate; Ophthalmate; S-Methyl-1-thio-D-xylulose 5-phosphate

This pathway is Cysteine and methionine metabolism - Dickeya parazeae.
KEGG pathway ddc00270
Class: Metabolism > Amino acid metabolism

Cysteine and methionine are sulfur-containing amino acids. Cysteine is synthesized from serine through different pathways in different organism groups. In bacteria and plants, cysteine is converted from serine (via acetylserine) by transfer of hydrogen sulfide. In animals, methionine-derived homocysteine is used as sulfur source and its condensation product with serine (cystathionine) is converted to cysteine. Cysteine is metabolized to pyruvate in multiple routes. Methionine is an essential amino acid, which animals cannot synthesize. In bacteria and plants, methionine is synthesized from aspartate. S-Adenosylmethionine (SAM), synthesized from methionine and ATP, is a methyl group donor in many important transfer reactions including DNA methylation for regulation of gene expression. SAM may also be used to regenerate methionine in the methionine salvage pathway.

## Modules complete in this genome
* Cysteine biosynthesis, serine => cysteine (M00021)
* Methionine salvage pathway (M00034)
* Cysteine biosynthesis, homocysteine + serine => cysteine (M00338)
* Methionine biosynthesis, aspartate => homoserine => methionine (M00017)

## Related pathways
* Glycolysis / Gluconeogenesis; Alanine, aspartate and glutamate metabolism; Glycine, serine and threonine metabolism; Valine, leucine and isoleucine biosynthesis; Taurine and hypotaurine metabolism; Glutathione metabolism; Pyruvate metabolism; Propanoate metabolism; Pantothenate and CoA biosynthesis; Terpenoid backbone biosynthesis; Sulfur metabolism
